Organism: Chryseotalea WA131a, genome GCA_025370075.1 (Bacteroidota); 7 of 11 orthologous groups of one pathway present.

- Gdh, Glucose 1-dehydrogenase (COG1063; EC 1.1.1.47): KA713_10035 (UXE68886.1, 385 aa)
  (1) D-glucose + NADP(+) = D-glucono-1,5-lactone + NADPH + H(+). (2) D-glucose + NAD(+) = D-glucono-1,5-lactone + NADH + H(+)
- Gld, Glucose 1-dehydrogenase (COG2303; EC 1.1.5.9): KA713_11340 (UXE65092.1, 579 aa), KA713_16115 (UXE65973.1, 533 aa), KA713_18580 (UXE66432.1, 569 aa)
  a quinone + D-glucose = D-glucono-1,5-lactone + a quinol
- Gnl, Gluconolactonase (COG3386; EC 3.1.1.17): KA713_00295 (UXE67079.1, 334 aa), KA713_16400 (UXE66026.1, 517 aa), KA713_18380 (UXE66395.1, 281 aa)
  D-glucono-1,5-lactone + H2O = D-gluconate + H(+)
- GntF, Gluconate kinase (COG1070; EC 2.7.1.12): KA713_08725 (UXE68637.1, 490 aa), KA713_10360 (UXE68947.1, 494 aa)
  D-gluconate + ATP = 6-phospho-D-gluconate + ADP + H(+)
- Gad, Gluconate dehydratase (COG4948; EC 4.2.1.39): KA713_06705 (UXE68264.1, 374 aa), KA713_12280 (UXE65266.1, 355 aa)
  D-gluconate = 2-dehydro-3-deoxy-D-gluconate + H2O
- CutA, Glyceraldehyde dehydrogenase large chain (COG1529; EC 1.2.99.8): KA713_10385 (UXE68951.1, 718 aa), KA713_16935 (UXE66123.1, 719 aa)
  D-glyceraldehyde + A + H2O = (R)-glycerate + AH2 + H(+)
- CutC, Glyceraldehyde dehydrogenase small chain (COG2080; EC 1.2.99.8): KA713_10390 (UXE68952.1, 154 aa), KA713_16930 (UXE66122.1, 154 aa)
  D-glyceraldehyde + A + H2O = (R)-glycerate + AH2 + H(+)
Not found in this genome: GntK (COG3265), CutB (COG1319), GckA (COG2379), GarK (COG1929)

Pathway or system: Non-phosphorylated Entner-Doudoroff pathway.
